Phytohormone action > ethylene > perception and signal transduction > receptor regulatory factor (RTE/RTH)
Chlamydomonas reinhardtii, MapMan bin assignment (PLAZA 5.0)

Identifier: 11.5.2.2
Parent bin: Phytohormone action > ethylene > perception and signal transduction

Genes assigned to this bin (1):
- CHLRE_12g540750v5 (uncharacterized protein)
